# Starch and sucrose metabolism - Hymenobacter aerilatus
KEGG pathway haei00500
Organism: Hymenobacter aerilatus (Prokaryotes > Bacteria > Bacteroidota > Hymenobacter)
Projected from a reference pathway through KEGG orthologs, so not all of it need apply to this organism.
Class: Metabolism > Carbohydrate metabolism

Glycogen degradation, glycogen => glucose-6P (module M00855, partly present)
Step 1: Starch => D-Glucose 1-phosphate. Starch + Orthophosphate <=> Amylose + D-Glucose 1-phosphate (R02111, EC 2.4.1.1). Catalysed by glycogen phosphorylase: glgP (MUN82_17495); 4-alpha-glucanotransferase: MUN82_16755.
Step 2: D-Glucose 1-phosphate <=> D-Glucose 6-phosphate (R08639, EC 5.4.2.2). Catalysed by phosphoglucomutase: MUN82_11685.

Further reactions
* ADP-glucose => Amylose. ADP-glucose + Amylose <=> ADP + Amylose (R02421, EC 2.4.1.21). Catalysed by starch synthase: MUN82_17945.
* Amylose <=> Starch (R02110, EC 2.4.1.18). Catalysed by 1,4-alpha-glucan branching enzyme: MUN82_02395, MUN82_03000.
* D-Glucose 1-phosphate => CDP-glucose. CTP + D-Glucose 1-phosphate <=> Diphosphate + CDP-glucose (R00956, EC 2.7.7.33). Catalysed by glucose-1-phosphate cytidylyltransferase: rfbF (MUN82_13475).
* D-Glucose => D-Glucose 6-phosphate. ATP + D-Glucose <=> ADP + D-Glucose 6-phosphate (R00299, EC 2.7.1.2). Catalysed by glucokinase: MUN82_03125.
* alpha,alpha-Trehalose => D-Glucose. alpha,alpha-Trehalose + H2O <=> 2 D-Glucose (R00010, EC 3.2.1.28). Catalysed by alpha,alpha-trehalase: treA (MUN82_16845).
* D-Glucose 6-phosphate <=> D-Fructose 6-phosphate (R00771, EC 5.3.1.9). Catalysed by transaldolase / glucose-6-phosphate isomerase: MUN82_05060.
* UDP-glucose + D-Glucose 6-phosphate => alpha,alpha'-Trehalose 6-phosphate. UDP-glucose + alpha-D-Glucose 6-phosphate <=> UDP + alpha,alpha'-Trehalose 6-phosphate (R02737, EC 2.4.1.15). Catalysed by trehalose 6-phosphate synthase/phosphatase: MUN82_02495, MUN82_05120.
* alpha,alpha'-Trehalose 6-phosphate => alpha,alpha-Trehalose. alpha,alpha'-Trehalose 6-phosphate + H2O <=> alpha,alpha-Trehalose + Orthophosphate (R02778, EC 3.1.3.12). Catalysed by trehalose 6-phosphate synthase/phosphatase: MUN82_02495, MUN82_05120.
* Cellobiose => D-Glucose. Cellobiose + H2O <=> 2 D-Glucose (R00306, EC 3.2.1.21). Catalysed by beta-glucosidase: bglX (MUN82_09520), MUN82_03105, MUN82_05540; beta-glucosidase: MUN82_11870.
* Cellodextrin => Cellobiose + D-Glucose. Cellodextrin + (n-2) H2O <=> (n-2) D-Glucose + Cellobiose (R02887, EC 3.2.1.21). Catalysed by beta-glucosidase: bglX, MUN82_03105, MUN82_05540; beta-glucosidase: MUN82_11870.
* Starch => D-Glucose. Starch + H2O <=> D-Glucose + Starch (R01790, EC 3.2.1.3). Catalysed by glucan 1,4-alpha-glucosidase: MUN82_06590.
* Maltose => D-Glucose. Maltose + H2O <=> 2 D-Glucose (R00028, EC 3.2.1.20). Catalysed by alpha-glucosidase: MUN82_02420, MUN82_05725.
* Maltose => D-Glucose + Amylose. Amylose + n D-Glucose <=> n Maltose (R05196, EC 2.4.1.25). Catalysed by 4-alpha-glucanotransferase: MUN82_16755.
* Dextrin => D-Glucose. Dextrin + H2O <=> D-Glucose + Dextrin (R01791, EC 3.2.1.3). Catalysed by glucan 1,4-alpha-glucosidase: MUN82_06590.
* Sucrose => D-Glucose + D-Fructose. Sucrose + H2O <=> D-Fructose + D-Glucose (R00801, EC 3.2.1.20). Catalysed by alpha-glucosidase: MUN82_02420, MUN82_05725.
* D-Fructose => D-Fructose 6-phosphate. ATP + D-Fructose <=> ADP + D-Fructose 6-phosphate (R00760, EC 2.7.1.4). Catalysed by fructokinase: MUN82_12175.
* beta-D-Glucoside => D-Glucose. beta-D-Glucoside + H2O <=> D-Glucose + ROH (R03527, EC 3.2.1.21). Catalysed by beta-glucosidase: bglX, MUN82_03105, MUN82_05540; beta-glucosidase: MUN82_11870.
